# Cytosolic DNA-sensing pathway - Chlamydotis macqueenii (Macqueen's bustard)
KEGG pathway cmac04623
Organism: Chlamydotis macqueenii (Macqueen's bustard) (Eukaryotes > Animals > Birds > other Neoaves)
Genes are placed on KEGG's reference pathway by orthology. The organism may not use every step.
Class: Organismal Systems > Immune system

Specific families of pattern recognition receptors are responsible for detecting foreign DNA from invading microbes or host cells and generating innate immune responses. DAI is the first identified sensor of cytosolic DNA which activates the IRF and NF-{kappa}B transcription factors, leading to production of type I interferon and other cytokines. The second type of cytoplasmic DNA sensor is AIM2. Upon sensing DNA, AIM2 triggers the assembly of the inflammasome, culminating in interleukin maturation. In addition to these receptors, there is a mechanism to sense foreign DNA, with the host RNA polymerase III converting the DNA into RNA for recognition by the RNA sensor RIG-I. These pathways provide various means to alert the cell.

Interactions and regulation (reference wiring, genes placed by orthology)
  DNASE2B indirectly inhibits DNA.
  DNA activates CGAS and DDX41.
  DNA indirectly activates RIGI.
  DDX41 activates STING1.
  CGAS induces expression of Cyclic GMP-AMP.
  Cyclic GMP-AMP activates STING1 by binding.
  SAMHD1 indirectly inhibits DNA.
  ADAR indirectly inhibits DNA.
  The complex of ZDHHC1 + STING1 activates TBK1.
  NFKB1 induces expression of IL6.
  RIPK1 activates CHUK/IKBKB by phosphorylation.
  CHUK/IKBKB phosphorylates NFKBIA.
  NFKBIA dissociates from NFKB1.
  NFKB1 induces expression of 104474586 [CCL4]/104487639 [CCL4] and CCL5.
  104480664 [NLRP3] activates the complex of RIPK1 + FADD + 104484947 [CASP1] + CASP8/104485083 [CASP8].
  CASP8/104485083 [CASP8] activates CASP3/CASP7/104476165 [CASP7].
  CASP3/CASP7/104476165 [CASP7] activates GSDME.
  104484947 [CASP1] activates 104482028 [IL1B] and IL18.

Genes
  POLR3A (104486103): DNA-directed RNA polymerase III subunit RPC1 [K03018; EC 2.7.7.6]
  POLR3B (104479589): DNA-directed RNA polymerase III subunit RPC2 [K03021; EC 2.7.7.6]
  POLR3E (104473786): DNA-directed RNA polymerase III subunit RPC5 isoform X1 [K14721]
  POLR1C (104475746): DNA-directed RNA polymerases I and III subunit RPAC1 [K03027]
  104481221: LOW QUALITY PROTEIN: DNA-directed RNA polymerases I and III subunit RPAC2-like [K03020]
  POLR3H (104474743): DNA-directed RNA polymerase III subunit RPC8 isoform X1 [K03022]
  POLR3G (104479099): LOW QUALITY PROTEIN: DNA-directed RNA polymerase III subunit RPC7 [K03024]
  POLR3F (104476177): DNA-directed RNA polymerase III subunit RPC6 [K03025]
  POLR2E (104487154): DNA-directed RNA polymerases I, II, and III subunit RPABC1 [K03013]
  POLR2F (104482344): DNA-directed RNA polymerases I, II, and III subunit RPABC2 [K03014]
  POLR2H (104474884): DNA-directed RNA polymerases I, II, and III subunit RPABC3 isoform X1 [K03016]
  POLR2K (104480559): DNA-directed RNA polymerases I, II, and III subunit RPABC4 [K03009]
  RIGI (104473297): probable ATP-dependent RNA helicase DDX58 [K12646; EC 5.6.2.6]
  NFKB1 (104473653): LOW QUALITY PROTEIN: nuclear factor NF-kappa-B p105 subunit [K02580]
  IL6 (104475791): interleukin-6 [K05405]
  G3BP1 (104487714): ras GTPase-activating protein-binding protein 1 isoform X1 [K17265; EC 5.6.2.5, 5.6.2.3]
  CGAS (104479842): cyclic GMP-AMP synthase [K17834; EC 2.7.7.86]
  STING1 (104480932): stimulator of interferon genes protein [K12654]
  ZDHHC1 (104482632): probable palmitoyltransferase ZDHHC1 [K20027; EC 2.3.1.225]
  DDX41 (104484698): probable ATP-dependent RNA helicase DDX41 [K13116; EC 5.6.2.7]
  TBK1 (104482554): serine/threonine-protein kinase TBK1 [K05410; EC 2.7.11.10]
  104478818: interferon omega-1-like [K05414]
  104475033: interferon-like [K05415]
  RIPK1 (104480789): receptor-interacting serine/threonine-protein kinase 1 [K02861; EC 2.7.11.1]
  CHUK (104482587): inhibitor of nuclear factor kappa-B kinase subunit alpha [K04467; EC 2.7.11.10]
  IKBKB (104484702): inhibitor of nuclear factor kappa-B kinase subunit beta [K07209; EC 2.7.11.10]
  NFKBIA (104479711): NF-kappa-B inhibitor alpha [K04734]
  104474586: C-C motif chemokine 4-like [K12964]
  104487639: C-C motif chemokine 4 homolog isoform X1 [K12964]
  CCL5 (104481490): C-C motif chemokine 5 [K12499]
  104480664: NACHT, LRR and PYD domains-containing protein 3-like [K12800]
  FADD (104476173): LOW QUALITY PROTEIN: FAS-associated death domain protein [K02373]
  CASP8 (104478549): caspase-8 [K04398; EC 3.4.22.61]
  104485083: caspase-8-like [K04398; EC 3.4.22.61]
  104484947: caspase-1-like [K01370; EC 3.4.22.36]
  MLKL (104484102): mixed lineage kinase domain-like protein [K08849; EC 2.7.11.1]
  CASP3 (104485519): caspase-3 [K02187; EC 3.4.22.56]
  CASP7 (104478716): caspase-7 [K04397; EC 3.4.22.60]
  104476165: caspase-3-like [K04397; EC 3.4.22.60]
  GSDME (104473986): non-syndromic hearing impairment protein 5 [K22146]
  104482028: LOW QUALITY PROTEIN: interleukin-1 beta-like [K04519]
  IL18 (104474761): interleukin-18 [K05482]
  ADAR (104481405): double-stranded RNA-specific adenosine deaminase [K12968; EC 3.5.4.37]
  SAMHD1 (104485941): deoxynucleoside triphosphate triphosphohydrolase SAMHD1-like [K22544; EC 3.1.5.-]
  DNASE2B (104487560): deoxyribonuclease-2-beta [K01158; EC 3.1.22.1]
